DTMP biosynthesis via salvage pathway in Pseudoduganella ginsengisoli

Class: Pyrimidine metabolism. Proteins placed by automatic annotation (unreviewed entries).

Sub-pathway: dTMP from thymine
Step 1 of 2: thymidine phosphorylase (EC 2.4.2.4); pyrimidine-nucleoside phosphorylase (EC 2.4.2.2). Genes: deoA (GM668_06865, A0A6L6PXZ6)
  thymidine + phosphate = 2-deoxy-alpha-D-ribose 1-phosphate + thymine [RHEA:16037]
